Regulon: Bv1_017620_fumq targets
Species: Beta vulgaris
Database: PlantRegMap
Method: promoter scan with the factor's binding motif, no further support

Genes with the motif in their promoter (333):
Bv1_000400_zfic, Bv1_000500_ghtj, Bv1_004560_yjfk, Bv1_008630_pooe, Bv1_008710_zecj, Bv1_009580_ogpe, Bv1_010500_eqnr, Bv1_012090_ffjk, Bv1_013210_skdf, Bv1_013970_pisx, Bv1_014981z221, Bv1_015790_ndxy, Bv1_016240_tjdp, Bv1_016740_tdun, Bv1_018010_yhwc, Bv1_019200_eqko, Bv1_019230_qpkq, Bv1_022370_nqrd, Bv2_024220_qian, Bv2_027080_zdoy, Bv2_027220_xpde, Bv2_027580_fefm, Bv2_028081z337, Bv2_029090_kjfk, Bv2_029580_kixe,
Bv2_031260_nhju, Bv2_031280_uige, Bv2_031570_ceyo, Bv2_031600_cpdm, Bv2_032250_pazy, Bv2_036680_rcae, Bv2_037500_imjr, Bv2_038700_tnki, Bv2_038990_nqpe, Bv2_039210_eqyc, Bv2_039690_feww, Bv2_039850_uuqe, Bv2_040000_gqzi, Bv2_040730_krzq, Bv2_040860_udas, Bv2_041190_taqt, Bv2_041360_ykue, Bv2_041410_osdk, Bv2_044010_sooi, Bv2_044900_jizk, Bv2_044970_hhqr, Bv2_046630_iwfu, Bv2_047440_smfy, Bv3_049150_tudh, Bv3_049980_faaj,
Bv3_050980_ewna, Bv3_052810_dqmi, Bv3_053350_qhgs, Bv3_056431z711, Bv3_057260_qzpk, Bv3_060111z773, Bv3_060620_xsae, Bv3_062560_kcar, Bv3_067740_yxfk, Bv3_069780_ogdz, Bv4_070820_kfdc, Bv4_071770_aznw, Bv4_073230_mwnd, Bv4_073240_hauy, Bv4_073280_aaao, Bv4_074640_jzzm, Bv4_077090_iome, Bv4_078040_ouej, Bv4_080451z967, Bv4_080911z971, Bv4_083550_nnme, Bv4_084350_erjh, Bv4_085451z1055, Bv4_085651z1063, Bv4_088270_ciwu,
Bv4_090960_anhi, Bv4_091511z1145, Bv4_094141z1198, Bv4_094151z1200, Bv4_094440_yrsc, Bv4_094970_smog, Bv4_095090_knhe, Bv4_096000_kwzy, Bv4_097000_hmgm, Bv5_100920_pzau, Bv5_101500_mrdf, Bv5_102510_rkak, Bv5_102750_cmhg, Bv5_103900_psxa, Bv5_103910_hqhp, Bv5_105050_uktw, Bv5_105440_sokw, Bv5_105611z1361, Bv5_106490_fawt, Bv5_106810_nwym, Bv5_106950_iwui, Bv5_107690_ddrc, Bv5_107940_ohku, Bv5_109350_fhtw, Bv5_110590_caad,
Bv5_111190_gqeg, Bv5_111360_phni, Bv5_111471z1531, Bv5_111560_tcwd, Bv5_111760_ejfj, Bv5_112680_otix, Bv5_112881z1597, Bv5_113940_uhsx, Bv5_114830_jraa, Bv5_119840_oyrc, Bv5_121830_dinf, Bv5_122410_owkd, Bv5_123770_zche, Bv5_124151z1696, Bv5_124610_jfkc, Bv5_125200_itqx, Bv5_126870_gutd, Bv5_127150_wkgm, Bv6_127840_ueqm, Bv6_130480_etfy, Bv6_130620_tsza, Bv6_131920_ekns, Bv6_132580_zkyr, Bv6_135100_ymzn, Bv6_137960_fwdt,
Bv6_137970_zweq, Bv6_138070_mnzr, Bv6_138840_zahh, Bv6_139940_wqsk, Bv6_140220_phyf, Bv6_141400_trjt, Bv6_142590_qptd, Bv6_145681z2107, Bv6_146691z2138, Bv6_150660_wqes, Bv6_151620_dnhd, Bv6_152850_nqkp, Bv6_154500_dksz, Bv6_155730_qdpm, Bv7_156880_qnso, Bv7_158470_uyfz, Bv7_158940_kndf, Bv7_159351z2285, Bv7_160190_hifg, Bv7_160260_dsps, Bv7_161250_feki, Bv7_161621z2323, Bv7_162420_idze, Bv7_162760_yqia, Bv7_163211z2359,
Bv7_165511z2468, Bv7_166170_dqsk, Bv7_166610_cumn, Bv7_167820_zgpn, Bv7_168590_usao, Bv7_168820_kkpi, Bv7_169160_kgrj, Bv7_171850_enuy, Bv7_172190_rxmz, Bv7_173640_npoz, Bv7_174850_ogrh, Bv7_174930_tzxw, Bv7_176731z2607, Bv7_176780_srgi, Bv7_177360_rasf, Bv7_178030_xpot, Bv7_178420_xsah, Bv7_178450_wica, Bv7_178640_yyqf, Bv7_179000_xsrk, Bv8_181470_emae, Bv8_181720_epze, Bv8_183301z2709, Bv8_183560_pofo, Bv8_184320_kacr,
Bv8_186580_okrd, Bv8_187601z2783, Bv8_187800_eciy, Bv8_188641z2847, Bv8_190290_tyoi, Bv8_191280_kqws, Bv8_191850_yunr, Bv8_192080_zqmf, Bv8_192990_fxix, Bv8_193460_ycgn, Bv8_194210_myis, Bv8_194880_magc, Bv8_195030_xfag, Bv8_195210_qmzt, Bv8_198360_iqoc, Bv8_199370_ouqu, Bv8_200030_pkyf, Bv8_201270_itun, Bv8_201710_zryc, Bv8_201830_dama, Bv9_203710_siot, Bv9_204550_yzfs, Bv9_205051z3045, Bv9_205090_yiyu, Bv9_205991z3063,
Bv9_206710_cpyz, Bv9_207161z3093, Bv9_209720_nhtt, Bv9_209860_nxnd, Bv9_211791z3263, Bv9_212401z3276, Bv9_212560_sryt, Bv9_212930_oyjq, Bv9_214050_kqfy, Bv9_215030_dccp, Bv9_216920_hwem, Bv9_218210_wuok, Bv9_218420_jhhe, Bv9_219840_yadp, Bv9_223900_kejr, Bv_003060_nrtp, Bv_004141z133, Bv_004350_hhxi, Bv_004550_dzif, Bv_004680_xriq, Bv_004860_pupn, Bv_006040_unrk, Bv_006151z191, Bv_007190_effr, Bv_007650_rpwg,
Bv_008090_zzsu, Bv_010760_hejy, Bv_014470_ygjn, Bv_018641z985, Bv_019361z1154, Bv_019581z1218, Bv_020171z1320, Bv_020281z1333, Bv_021410_stet, Bv_021591z1555, Bv_021691z1575, Bv_021780_zfpp, Bv_023091z1860, Bv_023721z2006, Bv_023721z2013, Bv_023911z2034, Bv_023981z2042, Bv_024341z2088, Bv_026040_fyim, Bv_026091z2474, Bv_026131z2479, Bv_026731z2616, Bv_027321z2740, Bv_027691z2840, Bv_028000_wupr,
Bv_028031z2883, Bv_028101z2912, Bv_028421z2986, Bv_028671z3037, Bv_028680_ketm, Bv_028961z3122, Bv_028981z3131, Bv_029301z3211, Bv_029701z3332, Bv_030091z3404, Bv_030281z3464, Bv_030731z3607, Bv_030860_twoc, Bv_030861z3653, Bv_030951z3683, Bv_030971z3685, Bv_031121z3733, Bv_031630_yxix, Bv_031711z3882, Bv_031711z3886, Bv_031751z3900, Bv_031791z3907, Bv_031920_nzio, Bv_032061z3968, Bv_032181z4001,
Bv_032251z4030, Bv_032481z4098, Bv_032511z4102, Bv_032561z4122, Bv_032591z4140, Bv_033431z4450, Bv_033531z4487, Bv_033590_fpam, Bv_034451z4792, Bv_034871z4899, Bv_034931z4938, Bv_035601z5176, Bv_035841z5294, Bv_036471z5549, Bv_036841z5690, Bv_037021z5765, Bv_037021z5779, Bv_037401z5932, Bv_037701z6068, Bv_037701z6072, Bv_037791z6107, Bv_038041z6238, Bv_038041z6244, Bv_038171z6297, Bv_038221z6320,
Bv_038331z6399, Bv_038611z6508, Bv_038621z6521, Bv_039041z6687, Bv_039290_dkwn, Bv_039510_xeda, Bv_039531z6912, Bv_039661z7002, Bv_039701z7025, Bv_040151z7233, Bv_040261z7297, Bv_040501z7441, Bv_041180_eaut, Bv_041521z7992, Bv_041611z8037, Bv_041631z8047, Bv_041661z8078, Bv_041851z8192, Bv_042011z8329, Bv_042011z8342, Bv_042060_owqh, Bv_042221z8535, Bv_042471z8695, Bv_042481z8718, Bv_042491z8722,
Bv_042551z8775, Bv_042711z8925, Bv_042751z8950, Bv_042801z9002, Bv_042801z9004, Bv_042930_ppum, Bv_043041z9222, Bv_043061z9249
